iron reduction and absorption

Organism: Zea mays NC350
Source: MaizeGDB_E2P2_NC350 E2P2 pathway table (computationally predicted pathway/genome database)

Identifier: PWY-5934
Synonyms: Fe(III)-reduction; Fe(II) transport; Fe(III)-chelation and Fe(II) transport; strategy I iron uptake
Pathway class: Iron Metabolism
Evidence in the reference record: experimental
References: PMID 10067892, 11389759, 12084823

Summary (from the reference record of this pathway):
Iron deficiency effects all aspects of plant development especially photosynthesis, respiration, and growth processes. Though abundant in soil iron is frequently in an insoluble form and consequently plants have evolved several tightly regulated strategies to absorb this vital micronutrient. Chelation of Fe3+ by secreted molecules from the plant roots is one such strategy [PMID 17449639]. Under low Fe conditions an iron chelate reductase is induced wich reduce the Fe3+ to Fe2+. This is then taken into the plant by Fe-regulated transporters in the roots, this mechanism is wide spread in non graminaceous plants.

Reactions in order:
1. 2 siderophore-bound Fe(III) + NADH => 2 siderophore-bound Fe(II) + NAD+ + H+ (EC 1.16.1.7; FERRIC-CHELATE-REDUCTASE-RXN)
   enzyme: ferric-chelate reductase (NADH), encoded by Zm00036ab084380
2. a siderophore-bound Fe(II) + H+ => a siderophore + Fe2+ (RXN-14960; spontaneous)
3. 2 Fe2+ [out] => 2 Fe2+ [in] (TRANS-RXN-171; location: extracellular space to cytosol)
   no enzyme is linked to this step in the database

Genes (1): Zm00036ab084380
